Glycogen biosynthesis in Stappia sediminis

Class: Glycan biosynthesis. Proteins placed by automatic annotation (unreviewed entries).

Member: glucose-1-phosphate adenylyltransferase (EC 2.7.7.27). Genes: glgC (GR183_10985, A0A7X3LUQ5)
  alpha-D-glucose 1-phosphate + ATP + H(+) = ADP-alpha-D-glucose + diphosphate [RHEA:12120]
Member: starch synthase (EC 2.4.1.21). Genes: glgA (GR183_10980, A0A7X3LUP1)
  [(1->4)-alpha-D-glucosyl](n) + ADP-alpha-D-glucose = [(1->4)-alpha-D-glucosyl](n+1) + ADP + H(+) [RHEA:18189]
Other members. Genes: glgB (GR183_10990, A0A7X3LUN7)
